AGORA2 Myroides odoratimimus PR63039, a genome-scale metabolic model of Myroides odoratimimus PR63039: subsystems with one or two reactions
Reactions are grouped by the subsystem they have in other AGORA2 strains.

Polycyclic aromatic hydrocarbon degradation
- 1-Hydroxy-2-naphthoate + 2 H+ + NADH + O2 -> 1,2-Naphthalenediol + CO2 + H2O + NAD+ in the cytoplasm. Salicylate hydroxylase (EC 1.14.13.1), encoded by Myroides_odoratimimus_PR63039__.RAST.CDS.2494.
- H+ + NADH + O2 + Salicylic acid, o-Hydroxybenzoic acid -> Catechol + CO2 + H2O + NAD+ in the cytoplasm. salicylate,NADH:oxygen oxidoreductase (1-hydroxylating, decarboxylating) (EC 1.14.13.1), encoded by Myroides_odoratimimus_PR63039__.RAST.CDS.2494.

Carbon fixation pathways in prokaryotes
- 3-hydroxypropanoyl-CoA(4-) <-> H2O + acryloyl-CoA(4-) in the cytoplasm. 3-Hydroxypropionyl-CoA hydro-lyase, encoded by Myroides_odoratimimus_PR63039__.RAST.CDS.864.

Aminobenzoate degradation
- 4-nitrophenyl phosphate(2-) + H2O -> H+ + phosphate + 4-Hydroxynitrobenzene, p-Nitrophenol in the cytoplasm. 4-Nitrophenyl phosphate phosphohydrolase (EC 3.1.3.1, 3.1.3.2, 3.1.3.41), encoded by Myroides_odoratimimus_PR63039__.RAST.CDS.2761 or Myroides_odoratimimus_PR63039__.RAST.CDS.1202.
- Benzamide + H2O -> benzoate + Ammonium in the cytoplasm. Acylamide aminohydrolase (EC 3.5.1.4), encoded by Myroides_odoratimimus_PR63039__.RAST.CDS.890.

Pentose and glucuronate interconversions
- D-ribulose 5-phosphate(2-) <-> D-Arabinose 5-phosphate in the cytoplasm. arabinose-5-phosphate isomerase (EC 5.3.1.13), encoded by Myroides_odoratimimus_PR63039__.RAST.CDS.279.

Transport, extracellular
- Benzamide [extracellular] <-> Benzamide [periplasm]. Benzamide diffusion extracellular to periplasm, no gene assigned.

Nucleotide sugar metabolism
- dTTP + D-Glucose 1-phosphate + H+ -> dTDP-glucose(2-) + Diphosphate in the cytoplasm. Glucose-1-Phosphate Thymidylyltransferase (EC 2.7.7.24), encoded by Myroides_odoratimimus_PR63039__.RAST.CDS.3705 or Myroides_odoratimimus_PR63039__.RAST.CDS.108 or Myroides_odoratimimus_PR63039__.RAST.CDS.981.
- dTDP-glucose(2-) -> dTDP-4-dehydro-6-deoxy-alpha-D-glucose(2-) + H2O in the cytoplasm. DTDPglucose 4, 6-Dehydratase (EC 4.2.1.46), encoded by Myroides_odoratimimus_PR63039__.RAST.CDS.3704.

tRNA Charging
- L-Glutamyl-tRNA(Glu) + H+ + NADPH -> L-Glutamate 1-semialdehyde + NADP+ + tRNA (Glu) in the cytoplasm. glutamyl-tRNA reductase (EC 1.2.1.70), encoded by Myroides_odoratimimus_PR63039__.RAST.CDS.859.
- ATP + L-glutamate + tRNA (Glu) -> AMP + L-Glutamyl-tRNA(Glu) + Diphosphate in the cytoplasm. Glutamyl-tRNA synthetase (EC 6.1.1.17), encoded by Myroides_odoratimimus_PR63039__.RAST.CDS.1061.

Miscellaneous
- CO2 + H2O <-> H+ + Bicarbonate in the cytoplasm. Carboxylic Acid Dissociation (EC 4.2.1.1), encoded by Myroides_odoratimimus_PR63039__.RAST.CDS.2635 or Myroides_odoratimimus_PR63039__.RAST.CDS.2636 or Myroides_odoratimimus_PR63039__.RAST.CDS.2308 or Myroides_odoratimimus_PR63039__.RAST.CDS.2309.

Benzoate degradation
- 5-Oxo-4,5-dihydrofuran-2-acetate + H2O -> 3-Oxoadipate + H+ in the cytoplasm. 3-oxoadipate enol-lactone hydrolase (EC 3.1.1.24), encoded by Myroides_odoratimimus_PR63039__.RAST.CDS.896.

Oxidative phosphorylation
- H2O + Diphosphate -> H+ + 2 phosphate in the cytoplasm. Inorganic Diphosphatase (EC 3.6.1.1), encoded by Myroides_odoratimimus_PR63039__.RAST.CDS.1732.